# Glycosaminoglycan biosynthesis - chondroitin sulfate / dermatan sulfate - Petaurus breviceps papuanus (sugar glider)
KEGG pathway pbrv00532
Organism: Petaurus breviceps papuanus (sugar glider) (Eukaryotes > Animals > Mammals > other Metatheria)
The steps and any description are KEGG's general ones. This genome's genes are matched to them by orthology.
Class: Metabolism > Glycan biosynthesis and metabolism

Glycosaminoglycan biosynthesis, linkage tetrasaccharide (module M00057, complete in this genome):
Step 1: [Protein]-L-serine => (Xyl)1 (Ser)1. UDP-D-xylose + [Protein]-L-serine <=> UDP + G00154 (R05925, EC 2.4.2.26). Catalysed by protein xylosyltransferase: XYLT2 (138145900), XYLT1 (138158942).
Step 2: (Xyl)1 (Ser)1 => (Gal)1 (Xyl)1 (Ser)1. UDP-D-galactose + G00154 <=> UDP + G00155 (R05926, EC 2.4.1.133). Catalysed by xylosylprotein 4-beta-galactosyltransferase: B4GALT7 (138153539).
Step 3: (Gal)1 (Xyl)1 (Ser)1 => (Gal)2 (Xyl)1 (Ser)1. UDP-D-galactose + G00155 <=> UDP + G00156 (R05927, EC 2.4.1.134). Catalysed by galactosylxylosylprotein 3-beta-galactosyltransferase: B3GALT6 (138154368).
Step 4: (Gal)2 (Xyl)1 (Ser)1 => (Gal)2 (GlcA)1 (Xyl)1 (Ser)1. UDP-D-glucuronate + G00156 <=> UDP + G00157 (R05928, EC 2.4.1.135). Catalysed by galactosylgalactosylxylosylprotein 3-beta-glucuronosyltransferase 3: B3GAT3 (138144743).

Glycosaminoglycan biosynthesis, chondroitin sulfate backbone (module M00058, complete in this genome):
Step 1: (Gal)2 (GlcA)1 (Xyl)1 (Ser)1 => (Gal)2 (GalNAc)1 (GlcA)1 (Xyl)1 (Ser)1. UDP-N-acetyl-D-galactosamine + G00157 <=> UDP + G00158 (R05929, EC 2.4.1.174). Catalysed by chondroitin sulfate N-acetylgalactosaminyltransferase 1/2: CSGALNACT2 (138146450), CSGALNACT1 (138152068).
Step 2: (Gal)2 (GalNAc)1 (GlcA)1 (Xyl)1 (Ser)1 => (Gal)2 (GalNAc)1 (GlcA)2 (Xyl)1 (Ser)1. UDP-D-glucuronate + G00158 <=> UDP + G00159 (R05931, EC 2.4.1.226). Catalysed by chondroitin polymerizing factor: CHPF (138174318); chondroitin polymerizing factor 2: CHPF2 (138158031); chondroitin sulfate synthase: CHSY1 (138169205).
Step 3: (Gal)2 (GalNAc)1 (GlcA)2 (Xyl)1 (Ser)1 => (Gal)2 (GalNAc)2 (GlcA)2 (Xyl)1 (Ser)1. UDP-N-acetyl-D-galactosamine + G00159 <=> UDP + G00160 (R05932, EC 2.4.1.175). Catalysed by chondroitin polymerizing factor: CHPF; chondroitin sulfate synthase: CHSY1.

Further reactions:
- Chondroitin <=> Dermatan (R04104, EC 5.1.3.19). Catalysed by chondroitin-glucuronate 5-epimerase: DSE (138152915), DSEL (138170333).

Other genes on the map:
- CHST11 (138169831): chondroitin 4-sulfotransferase 11 [K01017; EC 2.8.2.5]
- CHST3 (138148440): chondroitin 6-sulfotransferase 3 [K01020; EC 2.8.2.17]
- UST (138147319): dermatan/chondrotin sulfate uronyl 2-O-sulfotransferase UST [K03193; EC 2.8.2.-]
- CHST12 (138158677): chondroitin 4-sulfotransferase 12 [K04742; EC 2.8.2.5]
- CHST7 (138149714): chondroitin 6-sulfotransferase 7 [K04743; EC 2.8.2.17]
- CHST13 (138158002): chondroitin 4-sulfotransferase 13 [K07779; EC 2.8.2.5]
- CHST14 (138175392): dermatan 4-sulfotransferase 1 [K08105; EC 2.8.2.35]
- CHST15 (138169588): N-acetylgalactosamine 4-sulfate 6-O-sulfotransferase [K08106; EC 2.8.2.33]

Modules complete in this genome:
- Glycosaminoglycan biosynthesis, linkage tetrasaccharide (M00057)
- Glycosaminoglycan biosynthesis, chondroitin sulfate backbone (M00058)
